Oxidative phosphorylation in Lachancea thermotolerans CBS 6340

Class: Energy metabolism. Proteins placed by automatic annotation (unreviewed entries).

Member: cytochrome-c oxidase (EC 7.1.1.9). Genes: cox1 (Q5K466)
  4 Fe(II)-[cytochrome c] + O2 + 8 H(+)(in) = 4 Fe(III)-[cytochrome c] + 2 H2O + 4 H(+)(out) [RHEA:11436]
Other members. Genes: KLTH0D14498g (C5DFE7), KLTH0D14520g (C5DFE8), KLTH0E06512g (C5DHR4), KLTH0G06842g (C5DM87)
